Organism: Ananas comosus
Source: MapMan bin assignment (PLAZA 5.0)

Genes assigned to this bin (1):
- Aco001518

MapMan bin: RNA biosynthesis > RNA polymerase II-dependent transcription > transcription elongation > ELONGATOR transcription elongation complex > component ELP6
Identifier: 15.3.5.2.6
Parent bin: RNA biosynthesis > RNA polymerase II-dependent transcription > transcription elongation > ELONGATOR transcription elongation complex
